One subsystem of Roseitalea-porphyridii (paromita98/RECONSTRUCTION-OF-GENOME-SCALE-METABOLIC-MODEL), a genome-scale metabolic model of Roseitalea porphyridii: 39 reactions and 12 genes.

1. ATP:D-glucose 6-phosphotransferase, EC 2.7.1.1, 2.7.1.2
   D-Glucose + ATP => H+ + ADP + D-glucose-6-phosphate  (cytosol)
   Genes: NZ_CP036532_1_269637_268708

2. D-glucose-6-phosphate aldose-ketose-isomerase, EC 5.3.1.9
   D-glucose-6-phosphate <=> D-fructose-6-phosphate  (cytosol)
   Genes: NZ_CP036532_1_778267_776726

3. D-Fructose 6-phosphate:D-glyceraldehyde-3-phosphate glycolaldehyde transferase, EC 2.2.1.1
   D-fructose-6-phosphate + Glyceraldehyde3-phosphate <=> D-Xylulose5-phosphate + D-Erythrose4-phosphate  (cytosol)
   Genes: NZ_CP036532_1_2956097_2954160

4. D-Ribulose-5-phosphate 3-epimerase, EC 5.1.3.1
   D-Ribulose5-phosphate <=> D-Xylulose5-phosphate  (cytosol)
   Genes: NZ_CP036532_1_2111426_2112076

5. D-Xylulose 5-phosphate D-glyceraldehyde-3-phosphate-lyase (adding phosphate; acetyl-phosphate-forming), EC 4.1.2.9
   Phosphate + D-Xylulose5-phosphate => H2O + Acetylphosphate + Glyceraldehyde3-phosphate  (cytosol)

6. D-Glyceraldehyde-3-phosphate:NAD+ oxidoreductase(phosphorylating), EC 1.2.1.12
   Phosphate + NAD + Glyceraldehyde3-phosphate <=> H+ + NADH + 1,3-Bisphospho-D-glycerate  (cytosol)
   Genes: NZ_CP036532_1_2954053_2953058

7. ATP:3-phospho-D-glycerate 1-phosphotransferase, EC 2.7.2.3
   3-Phosphoglycerate + ATP <=> ADP + 1,3-Bisphospho-D-glycerate  (cytosol)
   Genes: NZ_CP036532_1_2951948_2950764

8. Sedoheptulose-7-phosphate:D-glyceraldehyde-3-phosphate glycolaldehyde transferase, EC 2.2.1.1
   Glyceraldehyde3-phosphate + Sedoheptulose7-phosphate <=> ribose-5-phosphate + D-Xylulose5-phosphate  (cytosol)
   Genes: NZ_CP036532_1_2956097_2954160

9. D-ribose-5-phosphate aldose-ketose-isomerase, EC 5.3.1.6
   ribose-5-phosphate <=> D-Ribulose5-phosphate  (cytosol)

10. D-ribose-5-phosphate aldose-ketose-isomerase, EC 5.3.1.6
   alpha-D-Ribose 5-phosphate <=> D-Ribulose5-phosphate  (cytosol)

11. sedoheptulose-7-phosphate:D-glyceraldehyde-3-phosphate glycolaldehydetransferase, EC 2.2.1.1
   ribose-5-phosphate + Aminofructose 6-phosphate <=> Sedoheptulose7-phosphate + Iminoerythrose 4-phosphate  (cytosol)
   Genes: NZ_CP036532_1_2956097_2954160

12. sedoheptulose-7-phosphate:D-glyceraldehyde-3-phosphate glyceronetransferase, EC 2.2.1.2
   Glyceraldehyde3-phosphate + Sedoheptulose7-phosphate <=> D-fructose-6-phosphate + D-Erythrose4-phosphate  (cytosol)
   Genes: NZ_CP036532_1_3389659_3390306

13. beta-D-Glucose 6-phosphate ketol-isomerase, EC 5.3.1.9
   beta-D-Glucose 6-phosphate <=> D-fructose-6-phosphate  (cytosol)
   Genes: NZ_CP036532_1_778267_776726

14. beta-D-Fructose 6-phosphate:D-glyceraldehyde-3-phosphate glycolaldehyde transferase, EC 2.2.1.1
   Glyceraldehyde3-phosphate + 6-O-phosphonato-beta-D-fructofuranose <=> D-Xylulose5-phosphate + D-Erythrose4-phosphate  (cytosol)
   Genes: NZ_CP036532_1_2956097_2954160

15. D-xylulose-5-phosphate:thiamin diphosphate glycolaldehydetransferase, EC 2.2.1.1
   TPP + D-Xylulose5-phosphate <=> Glyceraldehyde3-phosphate + 2-(1,2-Dihydroxyethyl)-TPP  (cytosol)
   Genes: NZ_CP036532_1_2956097_2954160

16. Sedoheptulose-7-phosphate:D-glyceraldehyde-3-phosphate glycolaldehyde transferase, EC 2.2.1.1
   Glyceraldehyde3-phosphate + Sedoheptulose7-phosphate <=> D-Xylulose5-phosphate + alpha-D-Ribose 5-phosphate  (cytosol)
   Genes: NZ_CP036532_1_2956097_2954160

17. sedoheptulose-7-phosphate:D-glyceraldehyde-3-phosphate glycolaldehydetransferase, EC 2.2.1.1
   Aminofructose 6-phosphate + alpha-D-Ribose 5-phosphate <=> Sedoheptulose7-phosphate + Iminoerythrose 4-phosphate  (cytosol)
   Genes: NZ_CP036532_1_2956097_2954160

18. D-Sedoheptulose-7-phosphate:thiamin diphosphate glycolaldehydetransferase, EC 2.2.1.1
   TPP + Sedoheptulose7-phosphate <=> ribose-5-phosphate + 2-(1,2-Dihydroxyethyl)-TPP  (cytosol)
   Genes: NZ_CP036532_1_2956097_2954160

19. D-Sedoheptulose-7-phosphate:thiamin diphosphate glycolaldehydetransferase, EC 2.2.1.1
   TPP + Sedoheptulose7-phosphate <=> 2-(1,2-Dihydroxyethyl)-TPP + alpha-D-Ribose 5-phosphate  (cytosol)
   Genes: NZ_CP036532_1_2956097_2954160

20. ATP:acetate phosphotransferase, EC 2.7.2.15, 2.7.2.1
   ATP + Acetate <=> ADP + Acetylphosphate  (cytosol)
   Genes: NZ_CP036532_1_2401420_2402550

21. alpha-D-Glucose 6-phosphate ketol-isomerase, EC 5.3.1.9
   D-glucose-6-phosphate <=> beta-D-Glucose 6-phosphate  (cytosol)
   Genes: NZ_CP036532_1_778267_776726

22. 2-phospho-D-glycerate hydro-lyase (phosphoenolpyruvate-forming), EC 4.2.1.11
   2-Phospho-D-glycerate <=> H2O + Phosphoenolpyruvate  (cytosol)
   Genes: NZ_CP036532_1_1805867_1807093

23. ATP:pyruvate 2-O-phosphotransferase, EC 2.7.1.40
   H+ + ADP + Phosphoenolpyruvate => Pyruvate + ATP  (cytosol)
   Genes: NZ_CP036532_1_2995256_2993856

24. (S)-Lactate:NAD+ oxidoreductase, EC 1.1.1.27
   NAD + L-Lactate <=> H+ + Pyruvate + NADH  (cytosol)
   Genes: NZ_CP036532_1_1636597_1637436

25. GTP:pyruvate 2-O-phosphotransferase, EC 2.7.1.40
   H+ + Phosphoenolpyruvate + GDP => Pyruvate + GTP  (cytosol)
   Genes: NZ_CP036532_1_2995256_2993856

26. CTP:pyruvate 2-O-phosphotransferase, EC 2.7.1.40
   H+ + Phosphoenolpyruvate + CDP => Pyruvate + CTP  (cytosol)
   Genes: NZ_CP036532_1_2995256_2993856

27. UTP:pyruvate 2-O-phosphotransferase, EC 2.7.1.40
   H+ + UDP + Phosphoenolpyruvate => Pyruvate + UTP  (cytosol)
   Genes: NZ_CP036532_1_2995256_2993856

28. ITP:pyruvate 2-O-phosphotransferase, EC 2.7.1.40
   H+ + Phosphoenolpyruvate + IDP => Pyruvate + ITP  (cytosol)
   Genes: NZ_CP036532_1_2995256_2993856

29. dATP:pyruvate 2-O-phosphotransferase, EC 2.7.1.40
   H+ + Phosphoenolpyruvate + dADP => Pyruvate + dATP  (cytosol)
   Genes: NZ_CP036532_1_2995256_2993856

30. dGTP:pyruvate 2-O-phosphotransferase, EC 2.7.1.40
   H+ + Phosphoenolpyruvate + dGDP => Pyruvate + dGTP  (cytosol)
   Genes: NZ_CP036532_1_2995256_2993856

31. NTP:pyruvate O2-phosphotransferase, EC 2.7.1.40
   H+ + Phosphoenolpyruvate + NDP => Pyruvate + NTP  (cytosol)
   Genes: NZ_CP036532_1_2995256_2993856

32. 2,3-bisphospho-D-glycerate 2-phosphohydrolase, EC 5.4.2.11, 3.1.3.13
   H2O + DPG => Phosphate + 2 H+ + 3-Phosphoglycerate  (cytosol)
   Genes: NZ_CP036532_1_265936_265319

33. 2-Phospho-D-glycerate 2,3-phosphomutase, EC 5.4.2.11, 3.1.3.13
   2-Phospho-D-glycerate <=> 3-Phosphoglycerate  (cytosol)
   Genes: NZ_CP036532_1_265936_265319

34. ATP:beta-D-glucose 6-phosphotransferase, EC 2.7.1.1, 2.7.1.2
   beta-D-Glucose + ATP => H+ + ADP + beta-D-Glucose 6-phosphate  (cytosol)
   Genes: NZ_CP036532_1_269637_268708

35. 3-Mercaptolactate:NAD+ oxidoreductase, EC 1.1.1.27
   NAD + 3-Mercaptolactate <=> H+ + NADH + Mercaptopyruvate  (cytosol)
   Genes: NZ_CP036532_1_1636597_1637436

36. 3-Phospho-D-erythronate hydro-lyase, EC 4.2.1.11
   3-Phospho-D-erythronate <=> H2O + Phosphoenol-4-deoxy-3-tetrulosonate  (cytosol)
   Genes: NZ_CP036532_1_1805867_1807093

37. ATP:alpha-D-glucose 6-phosphotransferase, EC 2.7.1.1, 2.7.1.2
   ATP + ALPHA-D-GLUCOSE => H+ + ADP + 6-O-phosphonato-alpha-D-glucopyranose  (cytosol)
   Genes: NZ_CP036532_1_269637_268708

38. alpha-D-Glucose 6-phosphate ketol-isomerase, EC 5.3.1.9
   6-O-phosphonato-alpha-D-glucopyranose <=> 6-O-phosphonato-beta-D-fructofuranose  (cytosol)
   Genes: NZ_CP036532_1_778267_776726

39. Ribulose Phosphate 3 Epimerase, EC 5.1.3.1
   L-ribulose-5-phosphate <=> L-Xylulose 5-phosphate  (cytosol)
   Genes: NZ_CP036532_1_2111426_2112076

Genes: NZ_CP036532_1_2995256_2993856, NZ_CP036532_1_269637_268708, NZ_CP036532_1_2401420_2402550, NZ_CP036532_1_1805867_1807093, NZ_CP036532_1_1636597_1637436, NZ_CP036532_1_778267_776726, NZ_CP036532_1_2954053_2953058, NZ_CP036532_1_2956097_2954160, NZ_CP036532_1_2951948_2950764, NZ_CP036532_1_265936_265319, NZ_CP036532_1_2111426_2112076, NZ_CP036532_1_3389659_3390306

Subsystem: BIFIDOSHUNT2